A KEGG organism pathway
Organism: Enterococcus rotai (Prokaryotes > Bacteria > Bacilli > Enterococcus)
Projected from a reference pathway through KEGG orthologs, so not all of it need apply to this organism.
Only part of this genome's gene assignments is listed here.

[Reactions]
  Isopentenyl diphosphate <=> Dimethylallyl diphosphate (R01123, EC 5.3.3.2). Catalysed by isopentenyl-diphosphate Delta-isomerase: ATZ35_08370.
  4-(Cytidine 5'-diphospho)-2-C-methyl-D-erythritol => 2-Phospho-4-(cytidine 5'-diphospho)-2-C-methyl-D-erythritol. 4-(Cytidine 5'-diphospho)-2-C-methyl-D-erythritol + ATP <=> 2-Phospho-4-(cytidine 5'-diphospho)-2-C-methyl-D-erythritol + ADP (R05634, EC 2.7.1.148). Catalysed by 4-diphosphocytidyl-2-C-methyl-D-erythritol kinase: ipk (ATZ35_04725).
  2-Phospho-4-(cytidine 5'-diphospho)-2-C-methyl-D-erythritol => 2-C-Methyl-D-erythritol 2,4-cyclodiphosphate. 2-Phospho-4-(cytidine 5'-diphospho)-2-C-methyl-D-erythritol <=> 2-C-Methyl-D-erythritol 2,4-cyclodiphosphate + CMP (R05637, EC 4.6.1.12). Catalysed by 2-C-methyl-D-erythritol 2,4-cyclodiphosphate synthase: ATZ35_04775.
  (R)-5-Phosphomevalonate => (R)-5-Diphosphomevalonate. ATP + (R)-5-Phosphomevalonate <=> ADP + (R)-5-Diphosphomevalonate (R03245, EC 2.7.4.2). Catalysed by phosphomevalonate kinase: ATZ35_08375.

The pathway described above: Terpenoid backbone biosynthesis - Enterococcus rotai
KEGG pathway erx00900
Class: Metabolism > Metabolism of terpenoids and polyketides
